# Protein homeostasis > ubiquitin-proteasome system > N-degron pathways

Organism: Lonicera japonica
Source: MapMan bin assignment (PLAZA 5.0)

Protein homeostasis > ubiquitin-proteasome system > N-degron pathways > Ac/N-degron pathway (5):
- Lj6C689T11
- Lj5A28G49
- Lj9A355T76
- Lj9C356G4
- Lj3A830T25

Protein homeostasis > ubiquitin-proteasome system > N-degron pathways > Arg/N-degron pathway (8):
Lj8A100T101, Lj5C114T9, Lj7A400T33, Lju124C41G12, Lj3C967G6, Lj1C953T18, Lj9C434T19, Lj2C1132T2

Protein homeostasis > ubiquitin-proteasome system > N-degron pathways > Pro/N-degron pathway (18):
- Lj3A964T54
- Lj2P428T9
- Lj5A122T96
- Lj7A510T38
- Lj9C585T3
- Lj1A652T35
- Lj8A93G63
- Lj1A330G26
- Lj4C483G1
- Lj1A330G24
- Lju41A33T79
- Lj8C162G4
- Lj2A283G69
- Lj9P341T34
- Lj7A589T61
- Lj3A843T76
- Lj8A98T43
- Lj2A1141T59

Identifier: 19.2.1
Parent bin: Protein homeostasis > ubiquitin-proteasome system
Child terms with annotated genes: Protein homeostasis > ubiquitin-proteasome system > N-degron pathways > Ac/N-degron pathway (5); Protein homeostasis > ubiquitin-proteasome system > N-degron pathways > Arg/N-degron pathway (8); Protein homeostasis > ubiquitin-proteasome system > N-degron pathways > Pro/N-degron pathway (18)
